Organism: Kyrpidia tusciae DSM 2912, genome GCF_000092905.1 (Bacilli); 9 of 18 orthologous groups of one pathway present.

- Pgi, Glucose-6-phosphate isomerase (COG0166; EC 5.3.1.9): BTUS_RS09540 (WP_245543406.1, 438 aa)
- PfkA, 6-phosphofructokinase, ATP- or PPi-dependent (COG0205; EC 2.7.1.11;EC 2.7.1.90): BTUS_RS12200 (WP_013076378.1, 319 aa)
- Fba, Fructose bisphosphate aldolase, class II (COG0191; EC 4.1.2.13): BTUS_RS14360 (WP_013076785.1, 287 aa), BTUS_RS16255 (WP_013077156.1, 284 aa)
- TpiA, Triosephosphate isomerase (COG0149; EC 5.3.1.1): BTUS_RS10775 (WP_013076102.1, 268 aa)
- GapA, Glyceraldehyde-3-phosphate dehydrogenase (COG0057; EC 1.2.1.12): BTUS_RS09475 (WP_013075878.1, 350 aa), BTUS_RS10785 (WP_052300612.1, 347 aa), BTUS_RS14370 (WP_013076787.1, 344 aa)
- Pgk, 3-phosphoglycerate kinase (COG0126; EC 2.7.2.3): BTUS_RS10780 (WP_013076103.1, 399 aa), BTUS_RS14350 (WP_013076783.1, 393 aa)
- GpmI, Phosphoglycerate mutase, BPG-independent (COG0696; EC 5.4.2.12): BTUS_RS10770 (WP_013076101.1, 511 aa)
- Eno, Enolase (COG0148; EC 4.2.1.11): BTUS_RS10765 (WP_013076100.1, 428 aa)
- PykF, Pyruvate kinase (COG0469; EC 2.7.1.40): BTUS_RS12195 (WP_013076377.1, 580 aa)
Not found in this genome: Glk (COG0837), Hxk (COG5026), OxdD (COG2140), RbsK (COG0524), Pfk2 (COG4809), Fba1 (COG3588), FbaB (COG1830), GpmA (COG0588), ApgM (COG3635)

Pathway or system: Glycolysis.
